Organism: Quadrisphaera setariae. Proteins placed by automatic annotation (unreviewed entries).

Other members. Genes: lspA (FMM08_19705, A0A5C8Z579), lspA (FMM08_12855, A0A5C8ZEW6)

Pathway: lipoprotein biosynthesis (signal peptide cleavage) (protein modification) in Quadrisphaera setariae.
